L-methionine biosynthesis via de novo pathway in Aneurinibacillus soli

Class: Amino-acid biosynthesis. Proteins placed by automatic annotation (unreviewed entries).

Sub-pathway: L-homoserine from L-aspartate
Step 1 of 3: aspartate kinase (EC 2.7.2.4). Genes: ask (CB4_01910, A0A0U4WG94), yclM (CB4_02281, A0A0U4WHG8), lysC (CB4_01107, A0A0U5ASY6)
  L-aspartate + ATP = 4-phospho-L-aspartate + ADP [RHEA:23776]
Step 2 of 3: aspartate-semialdehyde dehydrogenase (EC 1.2.1.11). Genes: asd (CB4_01909, A0A0U5BC22)
  L-aspartate 4-semialdehyde + phosphate + NADP(+) = 4-phospho-L-aspartate + NADPH + H(+) [RHEA:24284]
Step 3 of 3: homoserine dehydrogenase (EC 1.1.1.3). Genes: hom_1 (CB4_01182, A0A0U5ATB0), hom_2 (CB4_02506, A0A0U5BBN8)
  L-homoserine + NADP(+) = L-aspartate 4-semialdehyde + NADPH + H(+) [RHEA:15761]

Sub-pathway: L-methionine from L-homocysteine (MetH route)
Step 1 of 1: methionine synthase (EC 2.1.1.13). Genes: metH (CB4_00809, A0A0U4WCY4)
  (6S)-5-methyl-5,6,7,8-tetrahydrofolate + L-homocysteine = (6S)-5,6,7,8-tetrahydrofolate + L-methionine [RHEA:11172]

Sub-pathway: O-acetyl-L-homoserine from L-homoserine
Step 1 of 1: homoserine O-acetyltransferase (EC 2.3.1.31). Genes: metX (CB4_01109, A0A0U5B7L3)
  L-homoserine + acetyl-CoA = O-acetyl-L-homoserine + CoA [RHEA:13701]
